Organism: Actinidia chinensis
Source: MapMan bin assignment (PLAZA 5.0)

Subgroup 1 (11):
Actinidia00634, Actinidia09057, Actinidia17512, Actinidia21856, Actinidia25233, Actinidia25986, Actinidia25994, Actinidia33815, Actinidia35768, Actinidia39699, Actinidia39775

Subgroup 2 (20):
Actinidia23498, Actinidia08506, Actinidia05079, Actinidia20878, Actinidia03498, Actinidia05705, Actinidia22601, Actinidia14571, Actinidia00224, Actinidia34137, Actinidia26613, Actinidia32257, Actinidia15269, Actinidia31535, Actinidia30982, Actinidia09723, Actinidia29436, Actinidia34463, Actinidia04311, Actinidia20079

Subgroup 3 (8):
Actinidia36093, Actinidia06016, Actinidia27288, Actinidia36858, Actinidia28648, Actinidia11336, Actinidia25492, Actinidia16155

Subgroup 4 (12):
Actinidia04164, Actinidia09775, Actinidia10766, Actinidia11517, Actinidia11616, Actinidia22197, Actinidia23509, Actinidia27163, Actinidia28105, Actinidia29042, Actinidia33847, Actinidia39073

MapMan bin: Protein modification > phosphorylation > STE protein kinase superfamily
Identifier: 18.4.2
Parent bin: Protein modification > phosphorylation
Child terms with annotated genes: Protein modification > phosphorylation > STE protein kinase superfamily > protein kinase (MAPKK) (11); Protein modification > phosphorylation > STE protein kinase superfamily > protein kinase (MAP3K-MEKK) (20); Protein modification > phosphorylation > STE protein kinase superfamily > protein kinase (MAP4K) (8); Protein modification > phosphorylation > STE protein kinase superfamily > protein kinase (MAP3K-WNK) (12)
